Organism: Miscanthus sinensis
Source: MapMan bin assignment (PLAZA 5.0)

Genes assigned to this bin (2):
- Misin11G208700
- Misin12G208100

MapMan bin: Cell wall organisation > pectin > modification and degradation > polygalacturonase activities > polygalacturonase (QRT3)
Identifier: 21.3.5.1.2
Parent bin: Cell wall organisation > pectin > modification and degradation > polygalacturonase activities
